MapMan bin: Vesicle trafficking > post-Golgi trafficking > vesicle tethering > TRAPP-II complex-specific components > component TRAPPC13
Species: Amborella trichopoda
Database: MapMan bin assignment (PLAZA 5.0)
Identifier: 22.3.4.6.4
Parent bin: Vesicle trafficking > post-Golgi trafficking > vesicle tethering > TRAPP-II complex-specific components

Genes assigned to this bin (1):
- ATR0680G340
